Organism: Oryza brachyantha. Proteins placed by automatic annotation (unreviewed entries).

Sub-pathway: L-glutamate 5-semialdehyde from L-glutamate
Step 2 of 2: glutamate-5-semialdehyde dehydrogenase (EC 1.2.1.41); glutamate 5-kinase (EC 2.7.2.11). Genes: OB01G45960 (J3L5U0), LOC102710124 (J3M7T2)
  L-glutamate 5-semialdehyde + phosphate + NADP(+) = L-glutamyl 5-phosphate + NADPH + H(+) [RHEA:19541]
  L-glutamate + ATP = L-glutamyl 5-phosphate + ADP [RHEA:14877]

Sub-pathway: L-glutamate 5-semialdehyde from L-ornithine
Step 1 of 1: ornithine aminotransferase (EC 2.6.1.13). Genes: LOC102716303 (J3LR38)
  a 2-oxocarboxylate + L-ornithine = L-glutamate 5-semialdehyde + an L-alpha-amino acid [RHEA:13877]

Sub-pathway: L-proline from L-glutamate 5-semialdehyde
Step 1 of 1: pyrroline-5-carboxylate reductase (EC 1.5.1.2). Genes: OB01G52920 (J3L7T6)
  L-proline + NAD(+) = (S)-1-pyrroline-5-carboxylate + NADH + 2 H(+) [RHEA:14105]
  L-proline + NADP(+) = (S)-1-pyrroline-5-carboxylate + NADPH + 2 H(+) [RHEA:14109]
Step 1 of 1: pyrroline-5-carboxylate reductase (EC 1.5.1.2). Genes: OB06G24890 (J3MEP5)
  L-proline + NADP(+) = (S)-1-pyrroline-5-carboxylate + NADPH + 2 H(+) [RHEA:14109]
  L-proline + NAD(+) = (S)-1-pyrroline-5-carboxylate + NADH + 2 H(+) [RHEA:14105]

Pathway: L-proline biosynthesis (amino-acid biosynthesis) in Oryza brachyantha.
